One subsystem of AGORA2 Acidobacterium capsulatum ATCC 51196, a genome-scale metabolic model of Acidobacterium capsulatum ATCC 51196, version 2.01: 18 reactions and 14 genes.

- Citrate ⇌ cis-Aconitate + H2O in the cytosol. aconitase (half-reaction A, Citrate hydro-lyase) (EC 4.2.1.3), encoded by ACP_RS09660 and unknown gene. MetaNetX MNXR443.
- cis-Aconitate + H2O ⇌ Isocitrate in the cytosol. aconitase (half-reaction B, Isocitrate hydro-lyase) (EC 4.2.1.3), encoded by unknown gene and ACP_RS09660. MetaNetX MNXR30609.
- Isocitrate + NAD+ → 2-Oxoglutarate + CO2 + NADH in the cytosol. isocitrate dehydrogenase NAD irreversible, encoded by ACP_RS07000.
- CO2 + Reduced ferredoxin + Succinyl-CoA ⇌ 2-Oxoglutarate + CoA + Oxidized ferredoxin + H+ in the cytosol. 2-oxoglutarate synthase (rev) (EC 1.2.7.3), encoded by ACP_RS01625 or ACP_RS01630. MetaNetX MNXR84838.
- 2-Oxoglutarate + H+ + Thiamine diphosphate → 3-Carboxy-1-hydroxypropyl-ThPP + CO2 in the cytosol. 2-oxoglutarate dehydrogenase (EC 1.2.4.2), encoded by ACP_RS00260. MetaNetX MNXR70375.
- 3-Carboxy-1-hydroxypropyl-ThPP + lipoamide ⇌ S-Succinyldihydrolipoamide + Thiamine diphosphate in the cytosol. 3-Carboxy-1-hydroxypropyl-ThPP:lipoamide (EC 1.2.4.2), encoded by ACP_RS00260. MetaNetX MNXR79613.
- Citrate + CoA + H+ ⇌ Acetyl-CoA + H2O + Oxaloacetate in the cytosol. Oxaloacetate synthase, reversible (EC 2.3.3.1, 2.3.3.3, 4.1.3.7), encoded by ACP_RS08580. MetaNetX MNXR1298.
- L-malate + NAD+ ⇌ H+ + NADH + Oxaloacetate in the cytosol. Malate Dehydrogenase (EC 1.1.1.299, 1.1.1.37), encoded by ACP_RS00460. Rhea 21435; KEGG R00342; MetaNetX MNXR101439.
- ATP + Oxaloacetate → ADP + CO2 + Phosphoenolpyruvate in the cytosol. phosphoenolpyruvate carboxykinase (EC 4.1.1.49), encoded by ACP_RS13665.
- FADH2 + Ubiquinone-8 ⇌ FAD + Ubiquinol-8 in the cytosol. succinate dehyrdogenase (EC 1.3.99.1), encoded by ACP_RS00510 and ACP_RS00515. MetaNetX MNXR84240.
- Fumarate + Menaquinol 8 → Menaquinone 8 + Succinate in the cytosol. fumarate reductase (EC 1.3.99.1), encoded by ACP_RS00515 or (ACP_RS00510 and ACP_RS00515). MetaNetX MNXR26704.
- FAD + Succinate ⇌ FADH2 + Fumarate in the cytosol. succinate dehydrogenase (EC 1.3.5.2), encoded by unknown gene and ACP_RS00510 and ACP_RS00515. MetaNetX MNXR82874.
- 2-Demethylmenaquinol 8 + Fumarate → 2-Demethylmenaquinone 8 + Succinate in the cytosol. fumarate reductase (EC 1.3.99.1), encoded by ACP_RS00515 or (ACP_RS00515 and ACP_RS00510). MetaNetX MNXR69006.
- Ubiquinone-8 + Succinate → Fumarate + Ubiquinol-8 in the cytosol. succinate dehydrogenase (irreversible) (EC 1.3.5.2), encoded by ACP_RS00515 or (ACP_RS00510 and ACP_RS00515). MetaNetX MNXR69008.
- Fumarate + Ubiquinol-8 → Ubiquinone-8 + Succinate in the cytosol. fumarate reductase (EC 1.3.99.1), no gene assigned.
- ATP + CoA + Succinate ⇌ ADP + phosphate + Succinyl-CoA in the cytosol. succinyl-CoA synthetase (ADP-forming) (EC 6.2.1.5), encoded by ACP_RS12440 and ACP_RS12430. MetaNetX MNXR4958.
- Fumarate + H2O ⇌ L-malate in the cytosol. Fumarase (EC 4.2.1.2), encoded by ACP_RS07125. Rhea 12463; KEGG R01082; MetaNetX MNXR99705.
- L-malate + NAD+ → CO2 + NADH + Pyruvate in the cytosol. malic enzyme (NAD) (EC 1.1.1.38), encoded by ACP_RS13040. MetaNetX MNXR3470.

Genes: ACP_RS00260, ACP_RS09660, ACP_RS00515, ACP_RS00510, ACP_RS07125, ACP_RS07000, ACP_RS00460, ACP_RS13040, ACP_RS08580, ACP_RS01625, ACP_RS01630, ACP_RS13665, ACP_RS12440, ACP_RS12430

Subsystem: Citric acid cycle